# Lipoic acid metabolism - Streptantibioticus cattleyicolor NRRL 8057 = DSM 46488
KEGG pathway scy00785
Organism: Streptantibioticus cattleyicolor NRRL 8057 = DSM 46488 (Prokaryotes > Bacteria > Actinomycetota > Streptantibioticus)
Derived from the reference map by orthology, which does not show that the pathway is active here.
Class: Metabolism > Metabolism of cofactors and vitamins

[Pyruvate oxidation, pyruvate => acetyl-CoA (module M00307, complete in this genome)]
1) Pyruvate + Thiamin diphosphate => 2-(alpha-Hydroxyethyl)thiamine diphosphate. Pyruvate + Thiamin diphosphate <=> 2-(alpha-Hydroxyethyl)thiamine diphosphate + CO2 (R00014, EC 1.2.4.1). Catalysed by pyruvate dehydrogenase E1 component subunit alpha: SCATT_44200; pyruvate dehydrogenase E1 component subunit beta: SCATT_44180; pyruvate dehydrogenase E1 component: SCATT_14820.
2) 2-(alpha-Hydroxyethyl)thiamine diphosphate + Enzyme N6-(lipoyl)lysine <=> [Dihydrolipoyllysine-residue acetyltransferase] S-acetyldihydrolipoyllysine + Thiamin diphosphate (R03270, EC 1.2.4.1). Catalysed by pyruvate dehydrogenase E1 component subunit alpha: SCATT_44200; pyruvate dehydrogenase E1 component subunit beta: SCATT_44180; pyruvate dehydrogenase E1 component: SCATT_14820.
3) [Dihydrolipoyllysine-residue acetyltransferase] S-acetyldihydrolipoyllysine => Acetyl-CoA + Enzyme N6-(dihydrolipoyl)lysine. Acetyl-CoA + Enzyme N6-(dihydrolipoyl)lysine <=> CoA + [Dihydrolipoyllysine-residue acetyltransferase] S-acetyldihydrolipoyllysine (R02569, EC 2.3.1.12). Catalysed by pyruvate dehydrogenase E2 component (dihydrolipoyllysine-residue acetyltransferase): SCATT_13020, SCATT_44190.
- Alternative to steps 1-3: Pyruvate => Acetyl-CoA. Pyruvate + CoA + NAD+ <=> Acetyl-CoA + CO2 + NADH + H+ (R00209, EC 1.2.1.104). Catalysed by pyruvate dehydrogenase E1 component subunit alpha: SCATT_44200; pyruvate dehydrogenase E1 component subunit beta: SCATT_44180; pyruvate dehydrogenase E1 component: SCATT_14820; dihydrolipoyl dehydrogenase: SCATT_01230, SCATT_13010; pyruvate dehydrogenase E2 component (dihydrolipoyllysine-residue acetyltransferase): SCATT_13020, SCATT_44190.
4) Enzyme N6-(dihydrolipoyl)lysine <=> Enzyme N6-(lipoyl)lysine. Enzyme N6-(dihydrolipoyl)lysine + NAD+ <=> Enzyme N6-(lipoyl)lysine + NADH + H+ (R07618, EC 1.8.1.4). Catalysed by dihydrolipoyl dehydrogenase: SCATT_01230, SCATT_13010.

[Lipoic acid biosynthesis, plants and bacteria, octanoyl-ACP => dihydrolipoyl-E2/H (module M00881, complete in this genome)]
1) Octanoyl-[acp] => [Lipoyl-carrier protein E2]-N6-octanoyl-L-lysine. Octanoyl-[acp] + Lipoyl-carrier protein E2 <=> [Lipoyl-carrier protein E2]-N6-octanoyl-L-lysine + Acyl-carrier protein (R12427, EC 2.3.1.181). Catalysed by lipoyl(octanoyl) transferase: SCATT_13120.
2) [Lipoyl-carrier protein E2]-N6-octanoyl-L-lysine => Enzyme N6-(dihydrolipoyl)lysine. [Lipoyl-carrier protein E2]-N6-octanoyl-L-lysine + [Fe-S] cluster scaffold protein carrying a [4Fe-4S]2+ cluster + 2 S-Adenosyl-L-methionine + 2 Reduced [2Fe-2S] ferredoxin + 8 H+ <=> Enzyme N6-(dihydrolipoyl)lysine + [Fe-S] cluster scaffold protein + 2 Hydrogen sulfide + 4 Fe2+ + 2 L-Methionine + 2 5'-Deoxyadenosine + 2 Oxidized [2Fe-2S] ferredoxin (R12423, EC 2.8.1.8). Catalysed by lipoyl synthase: SCATT_13130.
3) From the substrate of step 1: Octanoyl-[acp] => [Glycine cleavage system H]-N6-octanoyl-L-lysine. Octanoyl-[acp] + Glycine cleavage system H <=> [Glycine cleavage system H]-N6-octanoyl-L-lysine + Acyl-carrier protein (R12428, EC 2.3.1.181). Catalysed by lipoyl(octanoyl) transferase: SCATT_13120.
4) [Glycine cleavage system H]-N6-octanoyl-L-lysine => Dihydrolipoylprotein. [Glycine cleavage system H]-N6-octanoyl-L-lysine + [Fe-S] cluster scaffold protein carrying a [4Fe-4S]2+ cluster + 2 S-Adenosyl-L-methionine + 2 Reduced [2Fe-2S] ferredoxin + 8 H+ <=> Dihydrolipoylprotein + [Fe-S] cluster scaffold protein + 2 Hydrogen sulfide + 4 Fe2+ + 2 L-Methionine + 2 5'-Deoxyadenosine + 2 Oxidized [2Fe-2S] ferredoxin (R12424, EC 2.8.1.8). Catalysed by lipoyl synthase: SCATT_13130.

[Glycine cleavage system (module M00621, complete in this genome)]
1) Glycine + Lipoylprotein <=> [Protein]-S8-aminomethyldihydrolipoyllysine + CO2 (R03425, EC 1.4.4.2). Catalysed by glycine cleavage system P protein (glycine dehydrogenase): SCATT_07130.
2) [Protein]-S8-aminomethyldihydrolipoyllysine + Tetrahydrofolate <=> Dihydrolipoylprotein + 5,10-Methylenetetrahydrofolate + Ammonia (R04125, EC 2.1.2.10). Catalysed by glycine cleavage system T protein (aminomethyltransferase): SCATT_42890.
3) Dihydrolipoylprotein <=> Lipoylprotein. Dihydrolipoylprotein + NAD+ <=> Lipoylprotein + NADH + H+ (R03815, EC 1.8.1.4). Catalysed by dihydrolipoyl dehydrogenase: SCATT_01230, SCATT_13010.
4) From the substrate of step 2: Glycine + Tetrahydrofolate => Ammonia + 5,10-Methylenetetrahydrofolate. Glycine + Tetrahydrofolate + NAD+ <=> 5,10-Methylenetetrahydrofolate + Ammonia + CO2 + NADH + H+ (R01221, EC 1.4.1.27). Catalysed by glycine cleavage system P protein (glycine dehydrogenase): SCATT_07130; dihydrolipoyl dehydrogenase: SCATT_01230, SCATT_13010; glycine cleavage system T protein (aminomethyltransferase): SCATT_42890; glycine cleavage system H protein: SCATT_42880.

[Further reactions]
- Links Enzyme N6-(dihydrolipoyl)lysine + 2-Methylpropanoyl-CoA and [Dihydrolipoyllysine-residue (2-methylpropanoyl)transferase] S-(2-methylpropanoyl)dihydrolipoyllysine. 2-Methylpropanoyl-CoA + Enzyme N6-(dihydrolipoyl)lysine <=> CoA + [Dihydrolipoyllysine-residue (2-methylpropanoyl)transferase] S-(2-methylpropanoyl)dihydrolipoyllysine (R02662, EC 2.3.1.168). Catalysed by 2-oxoisovalerate dehydrogenase E2 component (dihydrolipoyl transacylase): SCATT_30370, SCATT_30490.
- Links Enzyme N6-(dihydrolipoyl)lysine + (S)-2-Methylbutanoyl-CoA and [Dihydrolipoyllysine-residue (2-methylpropanoyl)transferase] S-(2-methylbutanoyl)dihydrolipoyllysine. (S)-2-Methylbutanoyl-CoA + Enzyme N6-(dihydrolipoyl)lysine <=> CoA + [Dihydrolipoyllysine-residue (2-methylpropanoyl)transferase] S-(2-methylbutanoyl)dihydrolipoyllysine (R03174, EC 2.3.1.168). Catalysed by 2-oxoisovalerate dehydrogenase E2 component (dihydrolipoyl transacylase): SCATT_30370, SCATT_30490.
- Links Enzyme N6-(dihydrolipoyl)lysine + 3-Methylbutanoyl-CoA and [Dihydrolipoyllysine-residue (2-methylpropanoyl)transferase] S-(3-methylbutanoyl)dihydrolipoyllysine. 3-Methylbutanoyl-CoA + Enzyme N6-(dihydrolipoyl)lysine <=> CoA + [Dihydrolipoyllysine-residue (2-methylpropanoyl)transferase] S-(3-methylbutanoyl)dihydrolipoyllysine (R04097, EC 2.3.1.168). Catalysed by 2-oxoisovalerate dehydrogenase E2 component (dihydrolipoyl transacylase): SCATT_30370, SCATT_30490.
- 2-Oxoglutarate + Thiamin diphosphate => 3-Carboxy-1-hydroxypropyl-ThPP. 2-Oxoglutarate + Thiamin diphosphate <=> 3-Carboxy-1-hydroxypropyl-ThPP + CO2 (R00621, EC 1.2.4.2). Catalysed by multifunctional 2-oxoglutarate metabolism enzyme: SCATT_41150.
- 3-Carboxy-1-hydroxypropyl-ThPP + Enzyme N6-(lipoyl)lysine <=> [Dihydrolipoyllysine-residue succinyltransferase] S-succinyldihydrolipoyllysine + Thiamin diphosphate (R03316, EC 1.2.4.2). Catalysed by multifunctional 2-oxoglutarate metabolism enzyme: SCATT_41150.
- Links Thiamin diphosphate + 3-Methyl-2-oxobutanoic acid and 2-Methyl-1-hydroxypropyl-ThPP. 3-Methyl-2-oxobutanoic acid + Thiamin diphosphate <=> 2-Methyl-1-hydroxypropyl-ThPP + CO2 (R07599, EC 1.2.4.4). Catalysed by 2-oxoisovalerate dehydrogenase E1 component subunit alpha: SCATT_30390, SCATT_30510; 2-oxoisovalerate dehydrogenase E1 component subunit beta: SCATT_30380, SCATT_30500.
- Links 2-Methyl-1-hydroxypropyl-ThPP + Enzyme N6-(lipoyl)lysine and Thiamin diphosphate + [Dihydrolipoyllysine-residue (2-methylpropanoyl)transferase] S-(2-methylpropanoyl)dihydrolipoyllysine. 2-Methyl-1-hydroxypropyl-ThPP + Enzyme N6-(lipoyl)lysine <=> [Dihydrolipoyllysine-residue (2-methylpropanoyl)transferase] S-(2-methylpropanoyl)dihydrolipoyllysine + Thiamin diphosphate (R07600, EC 1.2.4.4). Catalysed by 2-oxoisovalerate dehydrogenase E1 component subunit alpha: SCATT_30390, SCATT_30510; 2-oxoisovalerate dehydrogenase E1 component subunit beta: SCATT_30380, SCATT_30500.
- Links Thiamin diphosphate + 4-Methyl-2-oxopentanoate and 3-Methyl-1-hydroxybutyl-ThPP. 4-Methyl-2-oxopentanoate + Thiamin diphosphate <=> 3-Methyl-1-hydroxybutyl-ThPP + CO2 (R07601, EC 1.2.4.4). Catalysed by 2-oxoisovalerate dehydrogenase E1 component subunit alpha: SCATT_30390, SCATT_30510; 2-oxoisovalerate dehydrogenase E1 component subunit beta: SCATT_30380, SCATT_30500.
- Links 3-Methyl-1-hydroxybutyl-ThPP + Enzyme N6-(lipoyl)lysine and Thiamin diphosphate + [Dihydrolipoyllysine-residue (2-methylpropanoyl)transferase] S-(3-methylbutanoyl)dihydrolipoyllysine. 3-Methyl-1-hydroxybutyl-ThPP + Enzyme N6-(lipoyl)lysine <=> [Dihydrolipoyllysine-residue (2-methylpropanoyl)transferase] S-(3-methylbutanoyl)dihydrolipoyllysine + Thiamin diphosphate (R07602, EC 1.2.4.4). Catalysed by 2-oxoisovalerate dehydrogenase E1 component subunit alpha: SCATT_30390, SCATT_30510; 2-oxoisovalerate dehydrogenase E1 component subunit beta: SCATT_30380, SCATT_30500.
- Links Thiamin diphosphate + (S)-3-Methyl-2-oxopentanoic acid and 2-Methyl-1-hydroxybutyl-ThPP. (S)-3-Methyl-2-oxopentanoic acid + Thiamin diphosphate <=> 2-Methyl-1-hydroxybutyl-ThPP + CO2 (R07603, EC 1.2.4.4). Catalysed by 2-oxoisovalerate dehydrogenase E1 component subunit alpha: SCATT_30390, SCATT_30510; 2-oxoisovalerate dehydrogenase E1 component subunit beta: SCATT_30380, SCATT_30500.
- Links 2-Methyl-1-hydroxybutyl-ThPP + Enzyme N6-(lipoyl)lysine and Thiamin diphosphate + [Dihydrolipoyllysine-residue (2-methylpropanoyl)transferase] S-(2-methylbutanoyl)dihydrolipoyllysine. 2-Methyl-1-hydroxybutyl-ThPP + Enzyme N6-(lipoyl)lysine <=> [Dihydrolipoyllysine-residue (2-methylpropanoyl)transferase] S-(2-methylbutanoyl)dihydrolipoyllysine + Thiamin diphosphate (R07604, EC 1.2.4.4). Catalysed by 2-oxoisovalerate dehydrogenase E1 component subunit alpha: SCATT_30390, SCATT_30510; 2-oxoisovalerate dehydrogenase E1 component subunit beta: SCATT_30380, SCATT_30500.
- [Dihydrolipoyllysine-residue succinyltransferase] S-glutaryldihydrolipoyllysine => Enzyme N6-(dihydrolipoyl)lysine + Glutaryl-CoA. Glutaryl-CoA + Enzyme N6-(dihydrolipoyl)lysine <=> CoA + [Dihydrolipoyllysine-residue succinyltransferase] S-glutaryldihydrolipoyllysine (R02571, EC 2.3.1.61). Catalysed by 2-oxoglutarate dehydrogenase E2 component (dihydrolipoamide succinyltransferase): SCATT_p02480.
- [Dihydrolipoyllysine-residue succinyltransferase] S-succinyldihydrolipoyllysine => Succinyl-CoA + Enzyme N6-(dihydrolipoyl)lysine. Succinyl-CoA + Enzyme N6-(dihydrolipoyl)lysine <=> CoA + [Dihydrolipoyllysine-residue succinyltransferase] S-succinyldihydrolipoyllysine (R02570, EC 2.3.1.61). Catalysed by 2-oxoglutarate dehydrogenase E2 component (dihydrolipoamide succinyltransferase): SCATT_p02480; multifunctional 2-oxoglutarate metabolism enzyme: SCATT_41150.

[Compounds on the reference map, across all species]
CO2; Ammonia; Pyruvate; Acetyl-CoA; 2-Oxoglutarate; Glycine; Thiamin diphosphate; Succinyl-CoA; Tetrahydrofolate; 3-Methyl-2-oxobutanoic acid; 5,10-Methylenetetrahydrofolate; 4-Methyl-2-oxopentanoate; 2-Oxoadipate; Glutaryl-CoA; 2-Methylpropanoyl-CoA; (S)-3-Methyl-2-oxopentanoic acid; [Protein]-S8-aminomethyldihydrolipoyllysine; Octanoyl-CoA; Lipoylprotein; Dihydrolipoate; 3-Methylbutanoyl-CoA; Dihydrolipoylprotein; 2-(alpha-Hydroxyethyl)thiamine diphosphate; 3-Carboxy-1-hydroxypropyl-ThPP; Octanoyl-[acp]; [Dihydrolipoyllysine-residue succinyltransferase] S-glutaryldihydrolipoyllysine; Octanoic acid; Enzyme N6-(lipoyl)lysine; Enzyme N6-(dihydrolipoyl)lysine; 3-Methyl-1-hydroxybutyl-ThPP; [Dihydrolipoyllysine-residue (2-methylpropanoyl)transferase] S-(3-methylbutanoyl)dihydrolipoyllysine; 2-Methyl-1-hydroxypropyl-ThPP; [Dihydrolipoyllysine-residue (2-methylpropanoyl)transferase] S-(2-methylpropanoyl)dihydrolipoyllysine; 2-Methyl-1-hydroxybutyl-ThPP; [Dihydrolipoyllysine-residue (2-methylpropanoyl)transferase] S-(2-methylbutanoyl)dihydrolipoyllysine; (S)-2-Methylbutanoyl-CoA; Lipoyl-AMP; (R)-Lipoate; [Dihydrolipoyllysine-residue succinyltransferase] S-succinyldihydrolipoyllysine; [Dihydrolipoyllysine-residue acetyltransferase] S-acetyldihydrolipoyllysine; [Glycine cleavage system H]-N6-octanoyl-L-lysine; [Lipoyl-carrier protein E2]-N6-octanoyl-L-lysine; Dihydrolipoyl-AMP; 4-Carboxy-1-hydroxybutyryl-ThPP

[Modules complete in this genome]
- Glycine cleavage system (M00621)
- Pyruvate oxidation, pyruvate => acetyl-CoA (M00307)
- Lipoic acid biosynthesis, plants and bacteria, octanoyl-ACP => dihydrolipoyl-E2/H (M00881)

[Related pathways]
- Citrate cycle (TCA cycle); Fatty acid biosynthesis; Glycine, serine and threonine metabolism; Valine, leucine and isoleucine degradation; Lysine degradation; Pyruvate metabolism
